Organism: Saccharomyces cerevisiae

Inferred computationally, by protein orthology, from the curated human pathway; names of forms and residue numbers follow that pathway's proteins.

Steps:

(1) OGG1beta translocates to mitochondria
Equation: OGG1beta (OGG1) [cytosol] => OGG1beta (OGG1) [mitochondrial matrix]
PMID: 10233168

Participating genes (1): OGG1

Pathway: Recognition and association of DNA glycosylase with site containing an affected purine
Reactome R-SCE-110330; GO: depurination (GO:0045007)

Part of: Depurination

PMID: 8900285, 9724657